Organism: Oropetium thomaeum
Source: MapMan bin assignment (PLAZA 5.0)

Genes assigned to this bin (2):
- Ot_Chr1_g18428
- Ot_Chr2_g15815

MapMan bin: Cell wall organisation > lignin > monolignol biosynthesis > cinnamyl-alcohol dehydrogenase
Identifier: 21.6.1.8
Parent bin: Cell wall organisation > lignin > monolignol biosynthesis
